# Glycine, serine and threonine metabolism - Thermodesulfobium acidiphilum
KEGG pathway taci00260
Organism: Thermodesulfobium acidiphilum (Prokaryotes > Bacteria > Thermodesulfobiota > Thermodesulfobium)
Projected from a reference pathway through KEGG orthologs, so not all of it need apply to this organism.
Only part of this genome's gene assignments is listed here.
Class: Metabolism > Amino acid metabolism

Serine is derived from 3-phospho-D-glycerate, an intermediate of glycolysis, and glycine is derived from serine. Threonine is an essential amino acid, which animals cannot synthesize. In bacteria and plants, threonine is derived from aspartate.

Threonine biosynthesis, aspartate => homoserine => threonine (module M00018, complete in this genome):
1) L-Aspartate => 4-Phospho-L-aspartate. ATP + L-Aspartate <=> ADP + 4-Phospho-L-aspartate (R00480, EC 2.7.2.4). Catalysed by aspartate kinase: TDSAC_0220.
2) 4-Phospho-L-aspartate => L-Aspartate 4-semialdehyde. L-Aspartate 4-semialdehyde + Orthophosphate + NADP+ <=> 4-Phospho-L-aspartate + NADPH + H+ (R02291, EC 1.2.1.11). Catalysed by aspartate-semialdehyde dehydrogenase: TDSAC_0614.
3) L-Aspartate 4-semialdehyde <=> L-Homoserine. L-Homoserine + NAD+ <=> L-Aspartate 4-semialdehyde + NADH + H+ (R01773, EC 1.1.1.3). Catalysed by homoserine dehydrogenase: TDSAC_0855. Alternatively: L-Homoserine + NADP+ <=> L-Aspartate 4-semialdehyde + NADPH + H+ (R01775, EC 1.1.1.3). Catalysed by homoserine dehydrogenase: TDSAC_0855.
4) L-Homoserine => O-Phospho-L-homoserine. ATP + L-Homoserine <=> ADP + O-Phospho-L-homoserine (R01771, EC 2.7.1.39). Catalysed by homoserine kinase: TDSAC_0219.
5) O-Phospho-L-homoserine => L-Threonine. O-Phospho-L-homoserine + H2O <=> L-Threonine + Orthophosphate (R01466, EC 4.2.3.1). Catalysed by threonine synthase: TDSAC_0948.

Glycine cleavage system (module M00621, complete in this genome):
1) Glycine + Lipoylprotein <=> [Protein]-S8-aminomethyldihydrolipoyllysine + CO2 (R03425, EC 1.4.4.2). Catalysed by glycine cleavage system P protein (glycine dehydrogenase) subunit 1: TDSAC_1125; glycine cleavage system P protein (glycine dehydrogenase) subunit 2: TDSAC_1124.
2) [Protein]-S8-aminomethyldihydrolipoyllysine + Tetrahydrofolate <=> Dihydrolipoylprotein + 5,10-Methylenetetrahydrofolate + Ammonia (R04125, EC 2.1.2.10). Catalysed by glycine cleavage system T protein (aminomethyltransferase): TDSAC_1127.
3) Dihydrolipoylprotein => Lipoylprotein. Dihydrolipoylprotein + NAD+ <=> Lipoylprotein + NADH + H+ (R03815, EC 1.8.1.4). Catalysed by dihydrolipoyl dehydrogenase: TDSAC_1121.
4) From the substrate of step 2: Glycine + Tetrahydrofolate => Ammonia + 5,10-Methylenetetrahydrofolate. Glycine + Tetrahydrofolate + NAD+ <=> 5,10-Methylenetetrahydrofolate + Ammonia + CO2 + NADH + H+ (R01221, EC 1.4.1.27). Catalysed by glycine cleavage system P protein (glycine dehydrogenase) subunit 1: TDSAC_1125; glycine cleavage system P protein (glycine dehydrogenase) subunit 2: TDSAC_1124; dihydrolipoyl dehydrogenase: TDSAC_1121; glycine cleavage system T protein (aminomethyltransferase): TDSAC_1127; glycine cleavage system H protein: TDSAC_1126.

Serine biosynthesis, glycerate-3P => serine (module M00020, partly present):
1) 3-Phospho-D-glycerate <=> 3-Phosphonooxypyruvate. 3-Phospho-D-glycerate + NAD+ <=> 3-Phosphonooxypyruvate + NADH + H+ (R01513, EC 1.1.1.95). Catalysed by D-3-phosphoglycerate dehydrogenase / 2-oxoglutarate reductase: TDSAC_0511.
2) 3-Phosphonooxypyruvate <=> O-Phospho-L-serine. Reaction R04173.
3) O-Phospho-L-serine => L-Serine. O-Phospho-L-serine + H2O <=> L-Serine + Orthophosphate (R00582, EC 3.1.3.3). Catalysed by phosphoserine phosphatase: TDSAC_0512.

Further reactions:
  Glycine <=> L-Serine. 5,10-Methylenetetrahydrofolate + Glycine + H2O <=> Tetrahydrofolate + L-Serine (R00945, EC 2.1.2.1). Catalysed by glycine hydroxymethyltransferase: TDSAC_0350.
  L-Serine => Pyruvate. L-Serine <=> Pyruvate + Ammonia (R00220, EC 4.3.1.17, 4.3.1.19). Catalysed by L-serine dehydratase: TDSAC_1244, TDSAC_1245; threonine dehydratase: TDSAC_1246.
  Glycine <=> Glyoxylate. Glycine + 2-Oxoglutarate <=> Glyoxylate + L-Glutamate (R00372, EC 2.6.1.44). Catalysed by alanine-glyoxylate transaminase / serine-glyoxylate transaminase / serine-pyruvate transaminase: TDSAC_0255.
  L-Threonine => 2-Oxobutanoate. L-Threonine <=> 2-Oxobutanoate + Ammonia (R00996, EC 4.3.1.19). Catalysed by threonine dehydratase: TDSAC_1246.
  L-Serine <=> Hydroxypyruvate. L-Serine + Pyruvate <=> Hydroxypyruvate + L-Alanine (R00585, EC 2.6.1.51). Catalysed by alanine-glyoxylate transaminase / serine-glyoxylate transaminase / serine-pyruvate transaminase: TDSAC_0255.
  L-Serine <=> Glycine. L-Serine + Glyoxylate <=> Hydroxypyruvate + Glycine (R00588, EC 2.6.1.45). Catalysed by alanine-glyoxylate transaminase / serine-glyoxylate transaminase / serine-pyruvate transaminase: TDSAC_0255.
  L-Serine => L-Tryptophan. L-Serine + Indoleglycerol phosphate <=> L-Tryptophan + D-Glyceraldehyde 3-phosphate + H2O (R02722, EC 4.2.1.20). Catalysed by tryptophan synthase alpha chain: TDSAC_1797; tryptophan synthase beta chain: TDSAC_1796; tryptophan synthase beta chain: TDSAC_0425.
  D-Glycerate => 2-Phospho-D-glycerate. D-Glycerate + ATP <=> 2-Phospho-D-glycerate + ADP (R08572, EC 2.7.1.165). Catalysed by glycerate 2-kinase: TDSAC_0343.
  2-Phospho-D-glycerate <=> 3-Phospho-D-glycerate (R01518, EC 5.4.2.12). Catalysed by 2,3-bisphosphoglycerate-independent phosphoglycerate mutase: TDSAC_1601; 2,3-bisphosphoglycerate-independent phosphoglycerate mutase: TDSAC_0218.

Modules complete in this genome:
  Threonine biosynthesis, aspartate => homoserine => threonine (M00018)
  Glycine cleavage system (M00621)
